Adenosylcobalamin biosynthesis in Pseudomonas aeruginosa UCBPP-PA14

Class: Cofactor biosynthesis. Proteins placed by automatic annotation (unreviewed entries).

Sub-pathway: cob(II)yrinate a,c-diamide from precorrin-2 (aerobic route)
Step 1 of 10: precorrin-2 C(20)-methyltransferase (EC 2.1.1.130). Genes: cobI (PA14_26510, A0A0H2ZCZ6)
  precorrin-2 + S-adenosyl-L-methionine = precorrin-3A + S-adenosyl-L-homocysteine + H(+) [RHEA:16841]
Step 9 of 10: hydrogenobyrinic acid a,c-diamide synthase (glutamine-hydrolyzing) (EC 6.3.5.9). Genes: cobB (PA14_47760, A0A0H2Z8M4)
  hydrogenobyrinate + 2 L-glutamine + 2 ATP + 2 H2O = hydrogenobyrinate a,c-diamide + 2 L-glutamate + 2 ADP + 2 phosphate + 2 H(+) [RHEA:12544]

Sub-pathway: adenosylcobalamin from cob(II)yrinate a,c-diamide
Step 2 of 7: corrinoid adenosyltransferase (EC 2.5.1.17). Genes: PA14_57180 (A0A0H2ZGW5)
  2 cob(II)yrinate a,c diamide + reduced [electron-transfer flavoprotein] + 2 ATP = 2 adenosylcob(III)yrinate a,c-diamide + 2 triphosphate + oxidized [electron-transfer flavoprotein] + 3 H(+) [RHEA:11528]
  2 cob(II)alamin + reduced [electron-transfer flavoprotein] + 2 ATP = 2 adenosylcob(III)alamin + 2 triphosphate + oxidized [electron-transfer flavoprotein] + 3 H(+) [RHEA:28671]
Step 2 of 7: corrinoid adenosyltransferase (EC 2.5.1.17). Genes: cobO (PA14_47790, A0A0H2Z835)
  2 cob(II)alamin + reduced [electron-transfer flavoprotein] + 2 ATP = 2 adenosylcob(III)alamin + 2 triphosphate + oxidized [electron-transfer flavoprotein] + 3 H(+) [RHEA:28671]
  2 cob(II)yrinate a,c diamide + reduced [electron-transfer flavoprotein] + 2 ATP = 2 adenosylcob(III)yrinate a,c-diamide + 2 triphosphate + oxidized [electron-transfer flavoprotein] + 3 H(+) [RHEA:11528]
Step 5 of 7: adenosylcobinamide-phosphate guanylyltransferase (EC 2.7.7.62); adenosylcobinamide kinase (EC 2.7.1.156). Genes: cobP (PA14_47680, A0A0H2Z840)
  adenosylcob(III)inamide phosphate + GTP + H(+) = adenosylcob(III)inamide-GDP + diphosphate [RHEA:22712]
  adenosylcob(III)inamide + GTP = adenosylcob(III)inamide phosphate + GDP + H(+) [RHEA:15765]
  adenosylcob(III)inamide + ATP = adenosylcob(III)inamide phosphate + ADP + H(+) [RHEA:15769]

Not placed at a step:
Member: threonine-phosphate decarboxylase (EC 4.1.1.81). Genes: cobC (PA14_47720, A0A0H2Z8I3)
  O-phospho-L-threonine + H(+) = (R)-1-aminopropan-2-yl phosphate + CO2 [RHEA:11492]
Other members. Genes: cobD (PA14_47730, A0A0H2Z8E8), cobK (PA14_26460, A0A0H2ZBN8), cobJ (PA14_26530, A0A0H2ZCP7), cobH (PA14_26500, A0A0H2ZCY3), cobL (PA14_26480, A0A0H2ZD02), cobM (PA14_25920, A0A0H2ZD41)
